1,4-dihydroxy-2-naphthoate biosynthesis in Bacteroides xylanisolvens

Class: Quinol/quinone metabolism. Proteins placed by automatic annotation (unreviewed entries).

Sub-pathway: 1,4-dihydroxy-2-naphthoate from chorismate
Step 2 of 7: 2-succinyl-5-enolpyruvyl-6-hydroxy-3-cyclohexene-1-carboxylic-acid synthase (EC 2.2.1.9). Genes: menD (GA574_24600, A0A174CJ50)
  isochorismate + 2-oxoglutarate + H(+) = 5-enolpyruvoyl-6-hydroxy-2-succinyl-cyclohex-3-ene-1-carboxylate + CO2 [RHEA:25593]
Step 6 of 7: 1,4-dihydroxy-2-naphthoyl-CoA synthase (EC 4.1.3.36). Genes: menB (GA574_24595, A0A174CFL8)
  2-succinylbenzoyl-CoA + H(+) = 1,4-dihydroxy-2-naphthoyl-CoA + H2O [RHEA:26562]
